Amino sugar and nucleotide sugar metabolism - Gordonia amarae
KEGG pathway gam00520
Organism: Gordonia amarae (Prokaryotes > Bacteria > Actinomycetota > Gordonia)
Projected from a reference pathway through KEGG orthologs, so not all of it need apply to this organism.
Only part of this genome's gene assignments is listed here.
Class: Metabolism > Glycan biosynthesis and metabolism

## UDP-MurNAc biosynthesis, Fru-6P => UDP-MurNAc (module M00995, complete in this genome)
1) D-Fructose 6-phosphate => D-Glucosamine 6-phosphate. L-Glutamine + D-Fructose 6-phosphate <=> L-Glutamate + D-Glucosamine 6-phosphate (R00768, EC 2.6.1.16). Catalysed by glutamine---fructose-6-phosphate transaminase (isomerizing): glmS (GII34_07365).
2) D-Glucosamine 6-phosphate <=> alpha-D-Glucosamine 1-phosphate. alpha-D-Glucosamine 1-phosphate <=> D-Glucosamine 6-phosphate (R02060, EC 5.4.2.10). Catalysed by phosphoglucosamine mutase: GII34_07335.
3) alpha-D-Glucosamine 1-phosphate => N-Acetyl-alpha-D-glucosamine 1-phosphate. Acetyl-CoA + alpha-D-Glucosamine 1-phosphate <=> CoA + N-Acetyl-alpha-D-glucosamine 1-phosphate (R05332, EC 2.3.1.157). Catalysed by bifunctional UDP-N-acetylglucosamine pyrophosphorylase / glucosamine-1-phosphate N-acetyltransferase: glmU (GII34_06775).
4) N-Acetyl-alpha-D-glucosamine 1-phosphate => UDP-N-acetyl-alpha-D-glucosamine. UTP + N-Acetyl-alpha-D-glucosamine 1-phosphate <=> Diphosphate + UDP-N-acetyl-alpha-D-glucosamine (R00416, EC 2.7.7.23). Catalysed by bifunctional UDP-N-acetylglucosamine pyrophosphorylase / glucosamine-1-phosphate N-acetyltransferase: glmU.
5) UDP-N-acetyl-alpha-D-glucosamine => UDP-N-acetyl-3-(1-carboxyvinyl)-D-glucosamine. Phosphoenolpyruvate + UDP-N-acetyl-alpha-D-glucosamine <=> UDP-N-acetyl-3-(1-carboxyvinyl)-D-glucosamine + Orthophosphate (R00660, EC 2.5.1.7). Catalysed by UDP-N-acetylglucosamine 1-carboxyvinyltransferase: murA (GII34_08650).
6) UDP-N-acetyl-3-(1-carboxyvinyl)-D-glucosamine => UDP-N-acetylmuramate. UDP-N-acetylmuramate + NAD+ <=> UDP-N-acetyl-3-(1-carboxyvinyl)-D-glucosamine + NADH + H+ (R03191, EC 1.3.1.98). Catalysed by UDP-N-acetylmuramate dehydrogenase: GII34_02170. Alternatively: UDP-N-acetylmuramate + NADP+ <=> UDP-N-acetyl-3-(1-carboxyvinyl)-D-glucosamine + NADPH + H+ (R03192, EC 1.3.1.98). Catalysed by UDP-N-acetylmuramate dehydrogenase: GII34_02170.

## UDP-Glc biosynthesis, Glc => UDP-Glc (module M00549, complete in this genome)
1) alpha-D-Glucose => alpha-D-Glucose 6-phosphate. ATP + alpha-D-Glucose <=> ADP + alpha-D-Glucose 6-phosphate (R01786, EC 2.7.1.2). Catalysed by glucokinase: GII34_14440. Alternatively: Polyphosphate + alpha-D-Glucose <=> Polyphosphate + alpha-D-Glucose 6-phosphate (R02189, EC 2.7.1.63). Catalysed by polyphosphate glucokinase: GII34_10430.
2) alpha-D-Glucose 6-phosphate <=> D-Glucose 1-phosphate. D-Glucose 1-phosphate <=> alpha-D-Glucose 6-phosphate (R00959, EC 5.4.2.2). Catalysed by phosphoglucomutase: GII34_16780.
3) D-Glucose 1-phosphate <=> UDP-glucose. UTP + D-Glucose 1-phosphate <=> Diphosphate + UDP-glucose (R00289, EC 2.7.7.9). Catalysed by UTP--glucose-1-phosphate uridylyltransferase: GII34_06300.

## GDP-Man biosynthesis, Fru-6P => GDP-Man (module M01000, complete in this genome)
1) D-Fructose 6-phosphate <=> D-Mannose 6-phosphate. D-Mannose 6-phosphate <=> D-Fructose 6-phosphate (R00772, EC 5.3.1.8). Catalysed by mannose-6-phosphate isomerase: manA (GII34_16000).
2) D-Mannose 6-phosphate <=> D-Mannose 1-phosphate (R01818, EC 5.4.2.8). Catalysed by phosphomannomutase: GII34_11570.
3) D-Mannose 1-phosphate <=> GDP-mannose. GTP + D-Mannose 1-phosphate <=> Diphosphate + GDP-mannose (R00885, EC 2.7.7.13). Catalysed by mannose-1-phosphate guanylyltransferase: GII34_08220.

## UDP-Gal biosynthesis, Gal => UDP-Gal (module M00554, complete in this genome)
1) alpha-D-Galactose => alpha-D-Galactose 1-phosphate. ATP + alpha-D-Galactose <=> ADP + alpha-D-Galactose 1-phosphate (R01092, EC 2.7.1.6). Catalysed by galactokinase: galK (GII34_05630).
2) alpha-D-Galactose 1-phosphate <=> UDP-alpha-D-galactose. UDP-glucose + alpha-D-Galactose 1-phosphate <=> D-Glucose 1-phosphate + UDP-alpha-D-galactose (R00955, EC 2.7.7.12). Catalysed by UDPglucose--hexose-1-phosphate uridylyltransferase: galT (GII34_05635).

## UDP-Galf biosynthesis, UDP-Glc => UDP-Galf (module M01004, complete in this genome)
1) UDP-glucose <=> UDP-alpha-D-galactose (R00291, EC 5.1.3.2). Catalysed by UDP-glucose 4-epimerase: GII34_03880, galE (GII34_20665).
2) UDP-alpha-D-galactose <=> UDP-alpha-D-galactofuranose (R00505, EC 5.4.99.9). Catalysed by UDP-galactopyranose mutase: glf (GII34_22615).

## Further reactions
Chitobiose => N-Acetyl-D-glucosamine. Chitobiose + H2O <=> 2 N-Acetyl-D-glucosamine (R00022, EC 3.2.1.52). Catalysed by beta-N-acetylhexosaminidase: GII34_02895.
alpha-D-Glucose 6-phosphate <=> beta-D-Fructose 6-phosphate (R02740, EC 5.3.1.9). Catalysed by glucose-6-phosphate isomerase: GII34_06130.
alpha-D-Glucose 6-phosphate <=> D-Fructose 6-phosphate (R13199, EC 5.3.1.9). Catalysed by glucose-6-phosphate isomerase: GII34_06130.
D-Glucose 1-phosphate <=> ADP-glucose. ATP + D-Glucose 1-phosphate <=> Diphosphate + ADP-glucose (R00948, EC 2.7.7.27). Catalysed by glucose-1-phosphate adenylyltransferase: glgC (GII34_16040).
D-Glucose 1-phosphate <=> CDP-glucose. CTP + D-Glucose 1-phosphate <=> Diphosphate + CDP-glucose (R00956, EC 2.7.7.33). Catalysed by glucose-1-phosphate cytidylyltransferase: GII34_04210.
D-Glucose 1-phosphate => dTDP-glucose. dTTP + D-Glucose 1-phosphate <=> Diphosphate + dTDP-glucose (R02328, EC 2.7.7.24). Catalysed by glucose-1-phosphate thymidylyltransferase: rfbA (GII34_20650).
UDP-L-arabinose <=> UDP-L-arabinofuranose (R09009, EC 5.4.99.9). Catalysed by UDP-galactopyranose mutase: glf.
D-Fructose => D-Fructose 6-phosphate. ATP + D-Fructose <=> ADP + D-Fructose 6-phosphate (R00760, EC 2.7.1.4). Catalysed by fructokinase: GII34_05960.

## Modules complete in this genome
UDP-Glc biosynthesis, Glc => UDP-Glc (M00549)
UDP-Gal biosynthesis, Gal => UDP-Gal (M00554)
UDP-GlcNAc biosynthesis, prokaryotes, Fru-6P => UDP-GlcNAc (M00909)
UDP-MurNAc biosynthesis, Fru-6P => UDP-MurNAc (M00995)
UDP-Galf biosynthesis, UDP-Glc => UDP-Galf (M01004)
GDP-Man biosynthesis, Fru-6P => GDP-Man (M01000)
